Organism: Burkholderia pseudomallei 1026b. Proteins placed by automatic annotation (unreviewed entries).

Member: preQ1 synthase (EC 1.7.1.13). Genes: queF (BP1026B_I2893, A0A0H3HMD8)
  7-aminomethyl-7-carbaguanine + 2 NADP(+) = 7-cyano-7-carbaguanine + 2 NADPH + 3 H(+) [RHEA:13409]
Member: tRNA-guanosine(34) preQ1 transglycosylase (EC 2.4.2.29). Genes: tgt (BP1026B_I0442, A0A0H3HF10)
  7-aminomethyl-7-carbaguanine + guanosine(34) in tRNA = 7-aminomethyl-7-carbaguanosine(34) in tRNA + guanine [RHEA:24104]
Member: S-adenosylmethionine:tRNA ribosyltransferase-isomerase (EC 2.4.99.17). Genes: queA (BP1026B_I0443, A0A0H3HJH6)
  7-aminomethyl-7-carbaguanosine(34) in tRNA + S-adenosyl-L-methionine = epoxyqueuosine(34) in tRNA + adenine + L-methionine + 2 H(+) [RHEA:32155]
Member: epoxyqueuosine reductase (EC 1.17.99.6). Genes: queG (BP1026B_I2687, A0A0H3HMU7)
  epoxyqueuosine(34) in tRNA + AH2 = queuosine(34) in tRNA + A + H2O [RHEA:32159]

Pathway: tRNA-queuosine biosynthesis (trna modification) in Burkholderia pseudomallei 1026b.
